A KEGG organism pathway
Organism: Methanobrevibacter millerae (Prokaryotes > Archaea > Methanobacteriota > Methanobrevibacter)
Genes are placed on KEGG's reference pathway by orthology. The organism may not use every step.

Genes:
- sm9_0329: exonuclease [K02342; EC 2.7.7.7]
- dnaG (sm9_0585): DNA primase DnaG [K02316; EC 2.7.7.101]
- sm9_1777: ribonuclease HI [K03469; EC 3.1.26.4]
- rnhB (sm9_1942): ribonuclease HII RnhB [K03470; EC 3.1.26.4]
- polB1 (sm9_2054): DNA polymerase family B PolB1 [K02319; EC 2.7.7.7]
- polB2 (sm9_1586): DNA polymerase family B PolB2 [K02319; EC 2.7.7.7]
- polD1 (sm9_2316): DNA polymerase small subunit DP1 PolD1 [K02323; EC 2.7.7.7]
- polD2 (sm9_2204): DNA polymerase large subunit DP2 PolD2 [K02322; EC 2.7.7.7]
- sm9_0427: replicative DNA helicase Mcm [K10726; EC 5.6.2.3]
- sm9_0507: replicative DNA helicase Mcm [K10726; EC 5.6.2.3]
- priA (sm9_0996): DNA primase small subunit PriA [K02683; EC 2.7.7.102]
- priB (sm9_1002): DNA primase large subunit PriB [K18882]
- sm9_2254: replication factor A [K07466]
- pcn (sm9_0180): DNA polymerase sliding clamp subunit PCNA family Pcn [K04802]
- rfcS (sm9_0122): replication factor C small subunit RfcS [K04801]
- rfcL (sm9_0121): replication factor C large subunit RfcL [K04800]
- fen (sm9_2163): flap endonuclease Fen [K04799; EC 3.1.-.-]
- dnlI (sm9_0326): ATP-dependent DNA ligase DnlI [K10747; EC 6.5.1.1, 6.5.1.6, 6.5.1.7]

Name of this pathway: DNA replication - Methanobrevibacter millerae
KEGG pathway mmil03030
Class: Genetic Information Processing > Replication and repair

A complex network of interacting proteins and enzymes is required for DNA replication. Generally, DNA replication follows a multistep enzymatic pathway. At the DNA replication fork, a DNA helicase (DnaB or MCM complex) precedes the DNA synthetic machinery and unwinds the duplex parental DNA in cooperation with the SSB or RPA. On the leading strand, replication occurs continuously in a 5 to 3 direction, whereas on the lagging strand, DNA replication occurs discontinuously by synthesis and joining of short Okazaki fragments. In prokaryotes, the leading strand replication apparatus consists of a DNA polymerase (pol III core), a sliding clamp (beta), and a clamp loader (gamma delta complex). The DNA primase (DnaG) is needed to form RNA primers. Normally, during replication of the lagging-strand DNA template, an RNA primer is removed either by an RNase H or by the 5 to 3 exonuclease activity of DNA pol I, and the DNA ligase joins the Okazaki fragments. In eukaryotes, three DNA polymerases (alpha, delta, and epsilon) have been identified. DNA primase forms a permanent complex with DNA polymerase alpha. PCNA and RFC function as a clamp and a clamp loader. FEN 1 and RNase H1 remove the RNA from the Okazaki fragments and DNA ligase I joins the DNA.
